Nicotinate and nicotinamide metabolism - Paraglaciecola sp. T6c
KEGG pathway pat00760
Organism: Paraglaciecola sp. T6c (Prokaryotes > Bacteria > other Gammaproteobacteria > Paraglaciecola)
The steps and any description are KEGG's general ones. This genome's genes are matched to them by orthology.
Class: Metabolism > Metabolism of cofactors and vitamins

[NAD biosynthesis, aspartate => quinolinate => NAD (module M00115, complete in this genome)]
(1) L-Aspartate => Iminoaspartate. L-Aspartate + Oxygen <=> Iminoaspartate + Hydrogen peroxide (R00481, EC 1.4.3.16). Catalysed by L-aspartate oxidase: Patl_3156.
(2) Iminoaspartate => Quinolinate. Quinolinate + 2 H2O + Orthophosphate <=> Iminoaspartate + Glycerone phosphate (R04292, EC 2.5.1.72). Catalysed by quinolinate synthase: Patl_0793.
(3) Quinolinate => Nicotinate D-ribonucleotide. Nicotinate D-ribonucleotide + Diphosphate + CO2 <=> Quinolinate + 5-Phospho-alpha-D-ribose 1-diphosphate (R03348, EC 2.4.2.19). Catalysed by nicotinate-nucleotide pyrophosphorylase (carboxylating): Patl_3345.
(4) Nicotinate D-ribonucleotide <=> Deamino-NAD+. ATP + Nicotinate D-ribonucleotide <=> Diphosphate + Deamino-NAD+ (R03005, EC 2.7.7.18). Catalysed by nicotinate-nucleotide adenylyltransferase: Patl_1563.
(5) Deamino-NAD+ => NAD+. ATP + Deamino-NAD+ + Ammonia <=> AMP + Diphosphate + NAD+ (R00189, EC 6.3.1.5). Catalysed by NAD+ synthase: Patl_3163.

[Further reactions]
* Maleamate => Maleic acid. Maleic acid + Ammonia <=> Maleamate + H2O (R03540, EC 3.5.1.107). Catalysed by maleamate amidohydrolase: Patl_2732.
* Succinate semialdehyde => Succinate. Succinate semialdehyde + NAD+ + H2O <=> Succinate + NADH + H+ (R00713, EC 1.2.1.16). Catalysed by succinate-semialdehyde dehydrogenase / glutarate-semialdehyde dehydrogenase: Patl_0896, Patl_1911.
* Succinate semialdehyde => Succinate. Succinate semialdehyde + NADP+ + H2O <=> Succinate + NADPH + H+ (R00714, EC 1.2.1.16, 1.2.1.79). Catalysed by succinate-semialdehyde dehydrogenase / glutarate-semialdehyde dehydrogenase: Patl_0896, Patl_1911.
* Nicotinate D-ribonucleotide => Nicotinate D-ribonucleoside. Nicotinate D-ribonucleotide + H2O <=> Nicotinate D-ribonucleoside + Orthophosphate (R03346, EC 3.1.3.5). Catalysed by 5'/3'-nucleotidase: Patl_3860; 5'-nucleotidase / UDP-sugar diphosphatase: Patl_3565.
* Deamino-NAD+ => Nicotinate D-ribonucleotide. Deamino-NAD+ + H2O <=> AMP + Nicotinate D-ribonucleotide (R03004, EC 3.6.1.22, 3.6.1.9). Catalysed by NAD+ diphosphatase: Patl_0246; nucleoside triphosphate diphosphatase: Patl_3706.
* NAD+ => Nicotinamide D-ribonucleotide. NAD+ + H2O <=> AMP + Nicotinamide D-ribonucleotide (R00103, EC 3.6.1.22, 3.6.1.9). Catalysed by NAD+ diphosphatase: Patl_0246; nucleoside triphosphate diphosphatase: Patl_3706.
* Nicotinamide D-ribonucleotide <=> NAD+. ATP + Nicotinamide D-ribonucleotide <=> Diphosphate + NAD+ (R00137, EC 2.7.7.18). Catalysed by nicotinate-nucleotide adenylyltransferase: Patl_1563.
* NAD+ => NADP+. ATP + NAD+ <=> ADP + NADP+ (R00104, EC 2.7.1.23). Catalysed by NAD+ kinase: Patl_1715.
* NAD+ => Nicotinamide. NAD+ + Histone N6-acetyl-L-lysine + H2O <=> Nicotinamide + Histone-L-lysine + O-Acetyl-ADP-ribose + H+ (R10633, EC 2.3.1.286). Catalysed by NAD-dependent protein deacetylase/lipoamidase: Patl_2058.
* NAD+ => Nicotinamide. NAD+ + Protein N6-acetyl-L-lysine + H2O <=> Nicotinamide + Protein lysine + O-Acetyl-ADP-ribose + H+ (R10634, EC 2.3.1.286). Catalysed by NAD-dependent protein deacetylase/lipoamidase: Patl_2058.
* NAD+ <=> NADP+. NADPH + NAD+ + H+ <=> NADP+ + NADH + H+ (R13176, EC 7.1.1.1). Catalysed by proton-translocating NAD(P)+ transhydrogenase subunit alpha: Patl_3655, Patl_3656; proton-translocating NAD(P)+ transhydrogenase subunit beta: Patl_3654.
* Nicotinamide D-ribonucleotide => Nicotinate D-ribonucleotide. Nicotinamide D-ribonucleotide + H2O <=> Nicotinate D-ribonucleotide + Ammonia (R02322, EC 3.5.1.42). Catalysed by nicotinamide-nucleotide amidase: Patl_3262.
* Nicotinamide D-ribonucleotide => Nicotinamide-beta-riboside. Nicotinamide D-ribonucleotide + H2O <=> Nicotinamide-beta-riboside + Orthophosphate (R02323, EC 3.1.3.5). Catalysed by 5'/3'-nucleotidase: Patl_3860; 5'-nucleotidase / UDP-sugar diphosphatase: Patl_3565.

[Modules complete in this genome]
* NAD biosynthesis, aspartate => quinolinate => NAD (M00115)
